Organism: Calotropis gigantea
Source: CgiganteaCyc enzyme list, placed on PMN pathways by enzyme name (computationally predicted pathway/genome database)

Steps:
1. pyridoxine 5'-phosphate + H2O => pyridoxine + phosphate (EC 3.1.3.74; location: periplasm (sensu Gram-negative Bacteria))
   no enzyme is linked to this step in the database
   follows step 2
2. ATP + pyridoxine => H+ + ADP + pyridoxine 5'-phosphate (EC 2.7.1.35)
   no enzyme is linked to this step in the database
   follows step 3, 4
3. dioxygen + pyridoxine 5'-phosphate => hydrogen peroxide + pyridoxal 5'-phosphate (EC 1.4.3.5)
   enzyme: pyridoxine 5'-phosphate oxidase, encoded by CAL_G007356, CAL_G003290, CAL_G007354
   follows step 4, 5
4. H+ + NADPH + pyridoxal <=> NADP+ + pyridoxine (EC 1.1.1.65)
   enzyme: pyridoxine 4-dehydrogenase, encoded by CAL_G016263, CAL_G008527
   follows step 5
5. pyridoxal + ATP => pyridoxal 5'-phosphate + H+ + ADP (EC 2.7.1.35)
   enzyme: pyridoxal kinase, encoded by CAL_G005947
   follows step 9, 3
6. pyridoxamine 5'-phosphate + H2O => pyridoxamine + phosphate (EC 3.1.3.74)
   no enzyme is linked to this step in the database
   follows step 8, 7
7. ATP + pyridoxamine => H+ + ADP + pyridoxamine 5'-phosphate (EC 2.7.1.35)
   no enzyme is linked to this step in the database
   follows step 8
8. dioxygen + H2O + pyridoxamine 5'-phosphate => ammonium + hydrogen peroxide + pyridoxal 5'-phosphate (EC 1.4.3.5)
   enzyme: pyridoxamine 5'-phosphate oxidase, encoded by CAL_G007356, CAL_G003290, CAL_G007354
   follows step 6
9. pyridoxal 5'-phosphate + H2O => pyridoxal + phosphate (EC 3.1.3.74; location: periplasm (sensu Gram-negative Bacteria), cytosol)
   enzyme: pyridoxal phosphatase, encoded by CAL_G000317, CAL_G011725, CAL_G012777, CAL_G016765, CAL_G004332
   follows step 5, 3

Genes (11): CAL_G007356, CAL_G003290, CAL_G007354, CAL_G016263, CAL_G008527, CAL_G005947, CAL_G000317, CAL_G011725, CAL_G012777, CAL_G016765, CAL_G004332

This is the pathway pyridoxal 5'-phosphate salvage II (plants)

Identifier: PWY-7204
Synonyms: vitamin B6 salvage (plants)
Pathway class: Vitamin B6 Biosynthesis
Evidence in the reference record: computational

Summary (from the reference record of this pathway):
Vitamin B6 is a group term for pyridoxal (PL), pyridoxine (PN), pyridoxamine (PM) and their 5'-phosphorylated derivatives pyridoxal 5'-phosphate (PLP), pyridoxine 5'-phosphate (PNP) and pyridoxamine 5'-phosphate (PMP) which are also referred to as vitamers. Plants, fungi and bacteria possess the biosynthetic capability to produce vitamin B6 via a de novo PLP biosynthesis [PMID 17822383] however auxotrophic organisms such as mammalians require the external uptake of the non-phosphorylated vitamers which are then being converted to PLP in the intracellular vitamin B6 salvage pathway [PMID 15483325]. Pyridoxal 5'-phosphate is considered the active form of vitamin B6 and is involved as essential cofactor in amino acid biosynthetic pathways [PMID 7840669] [PMID 11402193] [PMID 11344332] and a diversity of other enzymatic reactions [PMID 17512961] [PMID 19145213]. In plants, PLP is known as cofactor of various key enzymes which play a role in ethylene biosynthesis [PMID 10557240], chlorophyll and tetrapyrrole synthesis [PMID 12767809], de novo sphingolipid biosynthesis [PMID 11171191] and carbohydrate metabolism [PMID 6778873]. Moreover, vitamers have been shown to have antioxidant properties impeding the formation of reactive oxygen species (ROS) and are considered to be involved in stress response pathways [PMID 10687384] [PMID 17227548] [PMID 19903353] [PMID 19145213]. The vitamin B6 salvage pathway for plants is very similar to the bacterial variant (see pyridoxal 5'-phosphate salvage I). Three enzymes from plants catalyzing main reactions in the salvage pathway have been characterized so far. The non-phophorylated vitamers PL, PN, and PM are phosphorylated to PLP, PNP, and PMP through pyridoxal kinase(s). So far the phosphorylation of pyridoxal to pyridoxal 5'-phosphate has been demonstrated in wheat and Arabidopsis. Although not tested as substrates in these experiments it is expected that the pyridoxal kinase works likewise with pyridoxine and pyridoxamine [PMID 12244454] [PMID 15499907]. The reverse reactions catalyzed by phosphatases have been suggested based on homologues of microbial and animal genes that exist in plant genomes but no enzymes have been reported yet. The formed phosphorylated vitamers, i.e. pyridoxine 5'-phosphate and pyridoxamine 5'-phosphate are converted to pyridoxal 5'-phosphate by the catalytic action of pyridoxine/pyrimidine 5'-phosphate oxidases [PMID 17224143] [PMID 7138019]. In addition, a pyridoxal reductase from Arabidopsis has been purified that catalyzes the NADPH-dependent reduction of pyridoxal to pyridoxine [PMID 21533842]. Hence, it appears that plants, with the vitamin B6 salvage pathway, maintain pools of the various vitamers and possess the ability to generate and recycle non-phosphorylated and phosphorylated forms which upon demand generate the active vitamin B6 pyridoxal 5'-phosphate.
